Target: A6HHL7
Organism: Rattus norvegicus (translated from human by orthology)
Identifier: A6HHL7

Regulation collected from pathway and interaction resources:
1. Binding partners, no direction known: A6K4W2 [HINT, HuRI, IntAct; PMID 33961781, 32296183]